Organism: Calamus simplicifolius
Source: MapMan bin assignment (PLAZA 5.0)

M3-class metalloprotease (2):
CALSI_Maker00008801, CALSI_Maker00035132

M8-class metalloprotease (1):
CALSI_Maker00018324

M10-class metalloprotease (2):
CALSI_Maker00022483, CALSI_Maker00048372

M16 families (5):
CALSI_Maker00018890, CALSI_Maker00030437, CALSI_Maker00030443, CALSI_Maker00039288, CALSI_Maker00047358

M48 families (5):
CALSI_Maker00048508, CALSI_Maker00013193, CALSI_Maker00018179, CALSI_Maker00035751, CALSI_Maker00019721

Aminopeptidase (30):
CALSI_Maker00000246 CALSI_Maker00001579 CALSI_Maker00003640 CALSI_Maker00005437 CALSI_Maker00006796 CALSI_Maker00007828 CALSI_Maker00008116 CALSI_Maker00008762 CALSI_Maker00009705 CALSI_Maker00011314 CALSI_Maker00012436 CALSI_Maker00014156 CALSI_Maker00014743 CALSI_Maker00016466 CALSI_Maker00018638 CALSI_Maker00024263 CALSI_Maker00024461 CALSI_Maker00024939 CALSI_Maker00025208 CALSI_Maker00025803 CALSI_Maker00026470 CALSI_Maker00026764 CALSI_Maker00026841 CALSI_Maker00027589 CALSI_Maker00029448
CALSI_Maker00030341 CALSI_Maker00030746 CALSI_Maker00032402 CALSI_Maker00033212 CALSI_Maker00046637

Carboxypeptidase (16):
CALSI_Maker00001396, CALSI_Maker00006674, CALSI_Maker00006676, CALSI_Maker00006677, CALSI_Maker00007846, CALSI_Maker00017238, CALSI_Maker00019700, CALSI_Maker00023037, CALSI_Maker00023236, CALSI_Maker00023883, CALSI_Maker00028918, CALSI_Maker00030097, CALSI_Maker00036141, CALSI_Maker00044405, CALSI_Maker00044410, CALSI_Maker00046707

FtsH endopeptidase (11):
CALSI_Maker00012582, CALSI_Maker00012687, CALSI_Maker00013309, CALSI_Maker00014880, CALSI_Maker00021079, CALSI_Maker00026406, CALSI_Maker00032213, CALSI_Maker00033133, CALSI_Maker00043424, CALSI_Maker00045119, CALSI_Maker00048584

MapMan bin: Protein homeostasis > proteolysis > metallopeptidase activities
Identifier: 19.4.5
Parent bin: Protein homeostasis > proteolysis
Child terms with annotated genes: Protein homeostasis > proteolysis > metallopeptidase activities > M3-class metalloprotease (2); Protein homeostasis > proteolysis > metallopeptidase activities > M8-class metalloprotease (Leishmanolysin) (1); Protein homeostasis > proteolysis > metallopeptidase activities > M10-class metalloprotease (Matrixin) (2); Protein homeostasis > proteolysis > metallopeptidase activities > M16 families (5); Protein homeostasis > proteolysis > metallopeptidase activities > M48 families (5); Protein homeostasis > proteolysis > metallopeptidase activities > aminopeptidase activities (30); Protein homeostasis > proteolysis > metallopeptidase activities > carboxypeptidase activities (16); Protein homeostasis > proteolysis > metallopeptidase activities > FtsH endopeptidase activities (11)
